# MLOC_66843 targets

Organism: Hordeum vulgare
Source: PlantRegMap
Method: promoter motif matches that lie in conserved elements or pass the FunTFBS conservation filter

Targets with a functional binding site (FunTFBS) (177):
MLOC_10400 MLOC_10411 MLOC_10481 MLOC_11299 MLOC_11464 MLOC_12141 MLOC_12153 MLOC_12582 MLOC_12783 MLOC_13453 MLOC_14008 MLOC_14117 MLOC_14325 MLOC_15055 MLOC_15059 MLOC_15161 MLOC_15577 MLOC_15655 MLOC_16803 MLOC_18346 MLOC_18370 MLOC_19876 MLOC_19923 MLOC_20083 MLOC_20113
MLOC_20326 MLOC_20389 MLOC_20458 MLOC_20895 MLOC_21004 MLOC_22287 MLOC_22581 MLOC_23728 MLOC_25879 MLOC_28370 MLOC_33139 MLOC_33783 MLOC_34004 MLOC_34019 MLOC_36347 MLOC_36550 MLOC_36715 MLOC_37117 MLOC_37419 MLOC_37802 MLOC_38039 MLOC_38231 MLOC_38468 MLOC_3855 MLOC_39601
MLOC_39726 MLOC_40088 MLOC_4223 MLOC_43168 MLOC_43253 MLOC_43713 MLOC_44162 MLOC_44229 MLOC_44452 MLOC_44625 MLOC_44697 MLOC_4807 MLOC_48709 MLOC_49979 MLOC_50842 MLOC_50917 MLOC_51298 MLOC_51747 MLOC_51825 MLOC_51882 MLOC_51903 MLOC_52040 MLOC_52290 MLOC_52389 MLOC_52916
MLOC_55271 MLOC_55569 MLOC_55627 MLOC_55695 MLOC_55733 MLOC_55748 MLOC_55791 MLOC_55911 MLOC_55943 MLOC_56245 MLOC_56418 MLOC_56451 MLOC_56787 MLOC_5687 MLOC_57306 MLOC_57440 MLOC_57521 MLOC_57710 MLOC_57966 MLOC_58320 MLOC_58453 MLOC_58480 MLOC_5856 MLOC_58678 MLOC_59499
MLOC_59785 MLOC_60045 MLOC_60053 MLOC_60493 MLOC_60881 MLOC_6092 MLOC_61000 MLOC_61375 MLOC_61941 MLOC_62307 MLOC_62746 MLOC_63257 MLOC_63674 MLOC_63894 MLOC_64084 MLOC_64377 MLOC_64503 MLOC_65156 MLOC_65215 MLOC_65277 MLOC_65833 MLOC_65881 MLOC_65909 MLOC_65989 MLOC_66020
MLOC_66147 MLOC_66166 MLOC_66332 MLOC_66382 MLOC_66985 MLOC_67183 MLOC_67474 MLOC_67613 MLOC_68002 MLOC_68081 MLOC_68424 MLOC_6853 MLOC_69004 MLOC_69327 MLOC_69406 MLOC_69844 MLOC_69866 MLOC_70055 MLOC_70179 MLOC_70247 MLOC_70248 MLOC_70585 MLOC_71277 MLOC_7148 MLOC_71553
MLOC_72308 MLOC_72452 MLOC_72532 MLOC_7306 MLOC_73572 MLOC_73711 MLOC_73858 MLOC_73937 MLOC_74619 MLOC_74707 MLOC_74801 MLOC_75057 MLOC_75365 MLOC_76088 MLOC_76550 MLOC_7690 MLOC_77553 MLOC_77836 MLOC_77958 MLOC_78804 MLOC_79952 MLOC_80105 MLOC_8174 MLOC_81863 MLOC_81889
MLOC_9826 MLOC_9840

Targets with a motif in a conserved element (1011):
MLOC_1013, MLOC_10203, MLOC_10207, MLOC_10264, MLOC_10378, MLOC_10536, MLOC_10607, MLOC_10613, MLOC_10697, MLOC_10815, MLOC_10938, MLOC_10939, MLOC_11002, MLOC_11027, MLOC_11057, MLOC_11078, MLOC_11100, MLOC_11115, MLOC_11132, MLOC_11138, MLOC_11163, MLOC_11400, MLOC_11410, MLOC_11415, MLOC_115,
MLOC_11544, MLOC_11620, MLOC_11735, MLOC_11738, MLOC_11761, MLOC_11787, MLOC_11789, MLOC_11900, MLOC_11938, MLOC_11943, MLOC_12127, MLOC_12210, MLOC_1224, MLOC_12320, MLOC_12322, MLOC_12326, MLOC_12333, MLOC_12347, MLOC_12432, MLOC_12475, MLOC_12602, MLOC_12611, MLOC_12614, MLOC_12693, MLOC_12710,
MLOC_12725, MLOC_12806, MLOC_12827, MLOC_12838, MLOC_12936, MLOC_12941, MLOC_12965, MLOC_12978, MLOC_12984, MLOC_13049, MLOC_13080, MLOC_13082, MLOC_13152, MLOC_1318, MLOC_13243, MLOC_13255, MLOC_13277, MLOC_13282, MLOC_13307, MLOC_13523, MLOC_13547, MLOC_13623, MLOC_13677, MLOC_13691, MLOC_13746,
MLOC_13808, MLOC_13916, MLOC_13961, MLOC_14123, MLOC_14130, MLOC_14262, MLOC_14279, MLOC_14349, MLOC_14364, MLOC_14430, MLOC_14434, MLOC_14581, MLOC_14584, MLOC_14639, MLOC_14660, MLOC_14750, MLOC_14772, MLOC_14811, MLOC_14855, MLOC_14895, MLOC_15023, MLOC_15072, MLOC_15147, MLOC_15177, MLOC_15377,
MLOC_15416, MLOC_15567, MLOC_15570, MLOC_15606, MLOC_15612, MLOC_15621, MLOC_15703, MLOC_15776, MLOC_15843, MLOC_15887, MLOC_15937, MLOC_15960, MLOC_16005, MLOC_16185, MLOC_16226, MLOC_16227, MLOC_16246, MLOC_16293, MLOC_16328, MLOC_16462, MLOC_16726, MLOC_16827, MLOC_16892, MLOC_16987, MLOC_17001,
MLOC_17068, MLOC_17148, MLOC_17219, MLOC_17301, MLOC_17327, MLOC_17360, MLOC_17388, MLOC_17446, MLOC_17465, MLOC_17526, MLOC_17595, MLOC_17616, MLOC_17678, MLOC_17754, MLOC_17850, MLOC_179, MLOC_18103, MLOC_18286, MLOC_18326, MLOC_18353, MLOC_18425, MLOC_18775, MLOC_18901, MLOC_19019, MLOC_19043,
MLOC_19269, MLOC_19368, MLOC_19570, MLOC_19571, MLOC_19779, MLOC_1980, MLOC_20119, MLOC_20396, MLOC_20426, MLOC_20448, MLOC_20471, MLOC_20492, MLOC_20533, MLOC_20591, MLOC_20756, MLOC_20762, MLOC_20830, MLOC_20905, MLOC_20986, MLOC_20994, MLOC_21156, MLOC_21159, MLOC_21310, MLOC_21459, MLOC_21503,
MLOC_21558, MLOC_21567, MLOC_21663, MLOC_21700, MLOC_21779, MLOC_2180, MLOC_21832, MLOC_21858, MLOC_22256, MLOC_22343, MLOC_22420, MLOC_2258, MLOC_23044, MLOC_23198, MLOC_23200, MLOC_23224, MLOC_23394, MLOC_23596, MLOC_23613, MLOC_23736, MLOC_23854, MLOC_24054, MLOC_24177, MLOC_24208, MLOC_24404,
MLOC_24530, MLOC_24602, MLOC_24846, MLOC_2498, MLOC_25676, MLOC_25856, MLOC_25947, MLOC_2612, MLOC_26190, MLOC_26231, MLOC_26643, MLOC_2725, MLOC_27662, MLOC_27676, MLOC_28080, MLOC_28210, MLOC_28242, MLOC_28289, MLOC_28824, MLOC_28975, MLOC_29188, MLOC_2924, MLOC_2950, MLOC_30580, MLOC_30661,
MLOC_31219, MLOC_3122, MLOC_32522, MLOC_32919, MLOC_32941, MLOC_33267, MLOC_33420, MLOC_33437, MLOC_33483, MLOC_33508, MLOC_33740, MLOC_33741, MLOC_33960, MLOC_33978, MLOC_34007, MLOC_34078, MLOC_34109, MLOC_34318, MLOC_34502, MLOC_34534, MLOC_34575, MLOC_34610, MLOC_34614, MLOC_34631, MLOC_3492,
MLOC_34932, MLOC_34940, MLOC_34961, MLOC_35005, MLOC_35066, MLOC_35365, MLOC_35785, MLOC_3599, MLOC_3617, MLOC_36344, MLOC_3638, MLOC_36399, MLOC_36446, MLOC_36471, MLOC_36477, MLOC_36576, MLOC_36586, MLOC_36596, MLOC_36605, MLOC_36656, MLOC_36745, MLOC_36779, MLOC_36795, MLOC_36823, MLOC_36835,
MLOC_36900, MLOC_36930, MLOC_36985, MLOC_36989, MLOC_36997, MLOC_37032, MLOC_37044, MLOC_37049, MLOC_37089, MLOC_37115, MLOC_37131, MLOC_37184, MLOC_37196, MLOC_37216, MLOC_3724, MLOC_37256, MLOC_37377, MLOC_37473, MLOC_37514, MLOC_37586, MLOC_37607, MLOC_37645, MLOC_37672, MLOC_37724, MLOC_37739,
MLOC_37806, MLOC_37848, MLOC_37876, MLOC_37885, MLOC_37901, MLOC_37902, MLOC_37941, MLOC_37948, MLOC_38016, MLOC_38027, MLOC_38074, MLOC_38100, MLOC_38209, MLOC_38249, MLOC_38256, MLOC_38287, MLOC_38357, MLOC_38378, MLOC_38467, MLOC_38489, MLOC_38557, MLOC_3857, MLOC_38613, MLOC_38783, MLOC_38801,
MLOC_38810, MLOC_38822, MLOC_38972, MLOC_39042, MLOC_39056, MLOC_39143, MLOC_39145, MLOC_39173, MLOC_39247, MLOC_3932, MLOC_39336, MLOC_39433, MLOC_39451, MLOC_39467, MLOC_39568, MLOC_3959, MLOC_39685, MLOC_39826, MLOC_39968, MLOC_39969, MLOC_40170, MLOC_40393, MLOC_40495, MLOC_40733, MLOC_40798,
MLOC_40837, MLOC_41008, MLOC_41012, MLOC_41071, MLOC_4114, MLOC_4121, MLOC_4198, MLOC_42311, MLOC_42314, MLOC_4232, MLOC_4239, MLOC_4257, MLOC_42759, MLOC_42760, MLOC_42874, MLOC_42949, MLOC_43076, MLOC_43145, MLOC_43400, MLOC_43497, MLOC_4352, MLOC_4355, MLOC_43564, MLOC_43633, MLOC_4366,
MLOC_43681, MLOC_43745, MLOC_43775, MLOC_43875, MLOC_43909, MLOC_43911, MLOC_43989, MLOC_44010, MLOC_44012, MLOC_44021, MLOC_44042, MLOC_44070, MLOC_44102, MLOC_44144, MLOC_44146, MLOC_44164, MLOC_44166, MLOC_44303, MLOC_44365, MLOC_44410, MLOC_44411, MLOC_44448, MLOC_44527, MLOC_44784, MLOC_44823,
MLOC_44890, MLOC_44916, MLOC_44956, MLOC_45041, MLOC_45092, MLOC_45241, MLOC_4528, MLOC_45394, MLOC_4547, MLOC_45672, MLOC_45778, MLOC_45850, MLOC_4586, MLOC_46063, MLOC_46547, MLOC_4661, MLOC_4665, MLOC_47111, MLOC_4713, MLOC_47613, MLOC_47741, MLOC_4794, MLOC_4828, MLOC_48639, MLOC_4872,
MLOC_48911, MLOC_49313, MLOC_49400, MLOC_4982, MLOC_49847, MLOC_4997, MLOC_50046, MLOC_50151, MLOC_5016, MLOC_50296, MLOC_50398, MLOC_50498, MLOC_5050, MLOC_50785, MLOC_5091, MLOC_5093, MLOC_50998, MLOC_5102, MLOC_51023, MLOC_51093, MLOC_51106, MLOC_51130, MLOC_5122, MLOC_5123, MLOC_51239,
MLOC_5125, MLOC_51259, MLOC_5129, MLOC_51294, MLOC_51356, MLOC_51447, MLOC_5162, MLOC_51655, MLOC_5179, MLOC_51800, MLOC_5182, MLOC_51942, MLOC_51957, MLOC_52030, MLOC_52074, MLOC_52084, MLOC_52133, MLOC_52158, MLOC_52178, MLOC_52197, MLOC_52238, MLOC_52259, MLOC_52269, MLOC_52285, MLOC_52297,
MLOC_52337, MLOC_52361, MLOC_524, MLOC_52402, MLOC_52457, MLOC_52486, MLOC_52513, MLOC_52517, MLOC_52589, MLOC_5263, MLOC_52671, MLOC_5271, MLOC_52730, MLOC_52751, MLOC_52781, MLOC_52966, MLOC_52982, MLOC_53061, MLOC_53082, MLOC_53122, MLOC_53153, MLOC_53171, MLOC_53186, MLOC_53190, MLOC_53215,
MLOC_53219, MLOC_53224, MLOC_53226, MLOC_53234, MLOC_53310, MLOC_53327, MLOC_53363, MLOC_53379, MLOC_53511, MLOC_53526, MLOC_53532, MLOC_53556, MLOC_53632, MLOC_53665, MLOC_53690, MLOC_53768, MLOC_53863, MLOC_53883, MLOC_54029, MLOC_54032, MLOC_54045, MLOC_54057, MLOC_54242, MLOC_54244, MLOC_54264,
MLOC_5432, MLOC_54323, MLOC_54358, MLOC_54366, MLOC_545, MLOC_54676, MLOC_54791, MLOC_54855, MLOC_54919, MLOC_54935, MLOC_54937, MLOC_55008, MLOC_55057, MLOC_55086, MLOC_55093, MLOC_5511, MLOC_55183, MLOC_55204, MLOC_55408, MLOC_55426, MLOC_55507, MLOC_55628, MLOC_55637, MLOC_55696, MLOC_55768,
MLOC_55775, MLOC_5582, MLOC_55945, MLOC_55970, MLOC_55971, MLOC_55984, MLOC_56112, MLOC_56149, MLOC_56289, MLOC_56311, MLOC_56330, MLOC_56367, MLOC_56387, MLOC_56470, MLOC_5648, MLOC_56533, MLOC_56587, MLOC_56597, MLOC_56621, MLOC_56702, MLOC_56758, MLOC_56832, MLOC_56893, MLOC_56945, MLOC_57016,
MLOC_57031, MLOC_57040, MLOC_57111, MLOC_57112, MLOC_57196, MLOC_5730, MLOC_57475, MLOC_57482, MLOC_57503, MLOC_57517, MLOC_57609, MLOC_57646, MLOC_5765, MLOC_5773, MLOC_57733, MLOC_57741, MLOC_57759, MLOC_57816, MLOC_57877, MLOC_57938, MLOC_58090, MLOC_58094, MLOC_58106, MLOC_58108, MLOC_5817,
MLOC_58230, MLOC_58244, MLOC_58362, MLOC_58389, MLOC_58451, MLOC_58506, MLOC_58626, MLOC_58681, MLOC_58704, MLOC_5874, MLOC_58762, MLOC_58813, MLOC_58838, MLOC_58868, MLOC_58984, MLOC_59006, MLOC_59064, MLOC_59102, MLOC_5912, MLOC_59184, MLOC_59190, MLOC_59261, MLOC_59315, MLOC_5946, MLOC_59470,
MLOC_59481, MLOC_59493, MLOC_5958, MLOC_59657, MLOC_59737, MLOC_59758, MLOC_59796, MLOC_59903, MLOC_59904, MLOC_59905, MLOC_59913, MLOC_60066, MLOC_60251, MLOC_6027, MLOC_60410, MLOC_60496, MLOC_60570, MLOC_60572, MLOC_60618, MLOC_60620, MLOC_60726, MLOC_60771, MLOC_608, MLOC_6087, MLOC_60937,
MLOC_60992, MLOC_61094, MLOC_61201, MLOC_61357, MLOC_61391, MLOC_61440, MLOC_61487, MLOC_61510, MLOC_61561, MLOC_61591, MLOC_61598, MLOC_61626, MLOC_61652, MLOC_61870, MLOC_61925, MLOC_62041, MLOC_6212, MLOC_62155, MLOC_62205, MLOC_62211, MLOC_6222, MLOC_62334, MLOC_62335, MLOC_62391, MLOC_6242,
MLOC_6249, MLOC_62570, MLOC_6262, MLOC_62640, MLOC_62752, MLOC_62784, MLOC_62925, MLOC_63011, MLOC_63372, MLOC_6338, MLOC_63441, MLOC_63498, MLOC_63514, MLOC_63589, MLOC_63732, MLOC_63799, MLOC_63885, MLOC_63928, MLOC_6403, MLOC_64063, MLOC_64170, MLOC_64217, MLOC_6428, MLOC_64326, MLOC_64414,
MLOC_64500, MLOC_64533, MLOC_64653, MLOC_64774, MLOC_64842, MLOC_64852, MLOC_64861, MLOC_64862, MLOC_6490, MLOC_64913, MLOC_65017, MLOC_65033, MLOC_65064, MLOC_65125, MLOC_65187, MLOC_65365, MLOC_65405, MLOC_65406, MLOC_65454, MLOC_65491, MLOC_65519, MLOC_65520, MLOC_65575, MLOC_65635, MLOC_65664,
MLOC_65665, MLOC_65771, MLOC_65777, MLOC_65813, MLOC_65861, MLOC_65865, MLOC_65945, MLOC_66032, MLOC_66083, MLOC_66130, MLOC_66238, MLOC_66439, MLOC_66513, MLOC_66532, MLOC_66557, MLOC_66578, MLOC_66642, MLOC_66683, MLOC_66719, MLOC_66723, MLOC_66788, MLOC_66817, MLOC_66861, MLOC_66876, MLOC_66898,
MLOC_66906, MLOC_66914, MLOC_67, MLOC_670, MLOC_67043, MLOC_6715, MLOC_67182, MLOC_67295, MLOC_67446, MLOC_67450, MLOC_67470, MLOC_67501, MLOC_67511, MLOC_67581, MLOC_67584, MLOC_67650, MLOC_67651, MLOC_67741, MLOC_67774, MLOC_67775, MLOC_67875, MLOC_67937, MLOC_67940, MLOC_67948, MLOC_67989,
MLOC_68000, MLOC_68022, MLOC_6803, MLOC_68032, MLOC_68036, MLOC_68083, MLOC_68139, MLOC_6819, MLOC_68197, MLOC_68284, MLOC_68285, MLOC_68300, MLOC_68335, MLOC_68383, MLOC_68471, MLOC_68482, MLOC_6856, MLOC_68641, MLOC_68767, MLOC_68887, MLOC_689, MLOC_68968, MLOC_68976, MLOC_69029, MLOC_69034,
MLOC_69140, MLOC_69164, MLOC_6925, MLOC_69270, MLOC_69360, MLOC_69361, MLOC_69414, MLOC_69427, MLOC_69480, MLOC_69607, MLOC_69651, MLOC_69715, MLOC_69831, MLOC_69887, MLOC_69944, MLOC_69982, MLOC_69992, MLOC_70024, MLOC_7012, MLOC_7019, MLOC_70289, MLOC_70302, MLOC_70350, MLOC_70399, MLOC_70434,
MLOC_70472, MLOC_70474, MLOC_70501, MLOC_7054, MLOC_7062, MLOC_70676, MLOC_70725, MLOC_70727, MLOC_70757, MLOC_70791, MLOC_70859, MLOC_70862, MLOC_70897, MLOC_71043, MLOC_71105, MLOC_71155, MLOC_71193, MLOC_71194, MLOC_71219, MLOC_7126, MLOC_71329, MLOC_71332, MLOC_71494, MLOC_71540, MLOC_71556,
MLOC_71572, MLOC_71601, MLOC_71611, MLOC_7177, MLOC_71795, MLOC_71816, MLOC_71830, MLOC_71939, MLOC_71991, MLOC_7216, MLOC_7225, MLOC_72306, MLOC_72336, MLOC_72376, MLOC_72622, MLOC_72624, MLOC_72642, MLOC_72661, MLOC_7269, MLOC_72738, MLOC_72762, MLOC_7280, MLOC_72873, MLOC_72901, MLOC_72959,
MLOC_73040, MLOC_73197, MLOC_73238, MLOC_73331, MLOC_7342, MLOC_7348, MLOC_73528, MLOC_7353, MLOC_73550, MLOC_73576, MLOC_73587, MLOC_73621, MLOC_73687, MLOC_73815, MLOC_73844, MLOC_73887, MLOC_73966, MLOC_73974, MLOC_73985, MLOC_74035, MLOC_7406, MLOC_74120, MLOC_74185, MLOC_74210, MLOC_74244,
MLOC_74252, MLOC_74264, MLOC_74275, MLOC_7439, MLOC_74457, MLOC_74488, MLOC_7466, MLOC_74684, MLOC_74704, MLOC_74738, MLOC_74794, MLOC_74893, MLOC_74915, MLOC_74972, MLOC_75016, MLOC_7505, MLOC_75058, MLOC_75203, MLOC_75204, MLOC_75206, MLOC_7528, MLOC_75471, MLOC_75500, MLOC_75523, MLOC_75555,
MLOC_75766, MLOC_75792, MLOC_75853, MLOC_75883, MLOC_76055, MLOC_76229, MLOC_76230, MLOC_76294, MLOC_76349, MLOC_76611, MLOC_76756, MLOC_76809, MLOC_76839, MLOC_7688, MLOC_7695, MLOC_76974, MLOC_76988, MLOC_77036, MLOC_77253, MLOC_77470, MLOC_77499, MLOC_77609, MLOC_77650, MLOC_77686, MLOC_7785,
MLOC_77970, MLOC_78282, MLOC_78434, MLOC_7850, MLOC_78519, MLOC_78625, MLOC_78863, MLOC_79048, MLOC_79063, MLOC_79089, MLOC_79105, MLOC_79184, MLOC_79236, MLOC_79411, MLOC_79476, MLOC_7955, MLOC_79577, MLOC_79641, MLOC_79707, MLOC_79871, MLOC_79909, MLOC_79954, MLOC_79979, MLOC_80258, MLOC_8037,
MLOC_8040, MLOC_80428, MLOC_80561, MLOC_80666, MLOC_80685, MLOC_80715, MLOC_80737, MLOC_8076, MLOC_80981, MLOC_80996, MLOC_81116, MLOC_81131, MLOC_81214, MLOC_8131, MLOC_81367, MLOC_81408, MLOC_81672, MLOC_81818, MLOC_81878, MLOC_81936, MLOC_81939, MLOC_81993, MLOC_82045, MLOC_8224, MLOC_8239,
MLOC_8302, MLOC_8459, MLOC_980, MLOC_9804, MLOC_9815, MLOC_9864, MLOC_9892, MLOC_9952, MLOC_9960, MLOC_9975, MLOC_9998
